One subsystem of 2666183.42 (emmamglass/ProbioticsAndWomensHealth), a genome-scale metabolic model of Pseudomonas juntendi: 15 reactions and 21 genes.
The model file names no subsystems; reactions are grouped by the subsystem or pathway that their identifiers have in BiGG, VMH, KEGG or MetaCyc, so a group may be only a fragment of its pathway.
Gene identifiers with a prefix, such as ppt:PPS_5057, appear to be sequence matches in KEGG and can belong to other species.

- 5-Formyltetrahydrofolate + ATP -> ADP + Phosphate + 5-10-Methenyltetrahydrofolate in the cytosol. 5-Formyltetrahydrofolate Cyclo-Ligase (EC 6.3.3.2), encoded by ppt:PPS_5057.
- Tetrahydrofolate + N-Formyl-GAR + 2 H+ <-> 5-10-Methenyltetrahydrofolate + GAR + H2O in the cytosol. N2-Formyl-N1-(5-phospho-D-ribosyl)glycinamide formyltransferase (EC 2.1.2.2), encoded by ppuh:B479_06345 or ppun:PP4_42540.
- H+ + 10-Formyltetrahydrofolate <-> H2O + 5-10-Methenyltetrahydrofolate in the cytosol. Methenyltetrahydrofolate Cyclohydrolase (EC 3.5.4.9), encoded by ppt:PPS_1879 or pbk:Back11_04660.
- NADPH + 5-10-Methenyltetrahydrofolate <-> NADP + 5-10-Methylenetetrahydrofolate in the cytosol. Methylenetetrahydrofolate Dehydrogenase (Nadp+) (EC 1.5.1.5), encoded by ppt:PPS_1879 or pbk:Back11_04660.
- NADH + H+ + 5-10-Methylenetetrahydrofolate <-> NAD + 5-Methyltetrahydrofolate in the cytosol. 5-Methyltetrahydrofolate:Nad+ Oxidoreductase (EC 1.5.1.20), encoded by ppud:DW66_5210 or bbar:RHAL1_02630 or ppu:PP_4638.
- NADPH + H+ + 5-10-Methylenetetrahydrofolate <-> NADP + 5-Methyltetrahydrofolate in the cytosol. 5,10-methylenetetrahydrofolate reductase (FADH)-(NADP) (EC 1.5.1.20), encoded by ppud:DW66_5210 or bbar:RHAL1_02630 or ppu:PP_4638.
- H+ + 5-Formyltetrahydrofolate -> H2O + 5-10-Methenyltetrahydrofolate in the cytosol. RXN-6321 (EC 2.1.2.10), encoded by ppud:DW66_0976 or nja:NSJP_2075 or ppt:PPS_5047.
- L-Methionyl-tRNA + 10-Formyltetrahydrofolate <-> N-Formylmethionyl-tRNA + H+ + Tetrahydrofolate in the cytosol. 10-Formyltetrahydrofolate:L-methionyl-tRNA N-formyltransferase (EC 2.1.2.9), encoded by haxi:HAALTHF_00280n or mms:mma_0748 or ppg:PputGB1_0083 or esi:Exig_1926 or exm:U719_10860.
- Folate + 2 NADPH + 2 H+ <-> 2 NADP + Tetrahydrofolate in the cytosol. 5,6,7,8-Tetrahydrofolate:Nadp+ Oxidoreductase (EC 1.5.1.3), encoded by ppt:PPS_4979 or this:HZT40_08735 or kpb:FH42_26825.
- NADP + Tetrahydrofolate <-> NADPH + H+ + Dihydrofolate in the cytosol. 5,6,7,8-tetrahydrofolate:NADP+ oxidoreductase (EC 1.5.1.3), encoded by ppt:PPS_4979 or this:HZT40_08735 or ppg:PputGB1_4617 or kpb:FH42_26825.
- Dihydrofolate + NAD <-> NADH + H+ + Folate in the cytosol. Dihydrofolate:NAD+ oxidoreductase (EC 1.5.1.3), encoded by ppt:PPS_4979 or this:HZT40_08735 or kpb:FH42_26825.
- 2 NAD + Tetrahydrofolate <-> 2 NADH + 2 H+ + Folate in the cytosol. 5,6,7,8-Tetrahydrofolate:NAD+ oxidoreductase (EC 1.5.1.3), encoded by ppt:PPS_4979 or this:HZT40_08735 or kpb:FH42_26825.
- NADP + Dihydrofolate <-> NADPH + H+ + Folate in the cytosol. Dihydrofolate:NADP+ oxidoreductase (EC 1.5.1.3), encoded by ppt:PPS_4979 or this:HZT40_08735 or kpb:FH42_26825.
- NADH + H+ + Dihydrofolate <-> NAD + Tetrahydrofolate in the cytosol. 5,6,7,8-Tetrahydrofolate:NAD+ oxidoreductase (EC 1.5.1.3), encoded by ppt:PPS_4979 or this:HZT40_08735 or ppg:PputGB1_4617 or kpb:FH42_26825.
- ATP + Formate + Tetrahydrofolate <-> ADP + Phosphate + 10-Formyltetrahydrofolate in the cytosol. Formate--Tetrahydrofolate Ligase (EC 6.3.4.3), encoded by asac:ATHSA_0965.

Subsystem: One carbon pool by folate